UDP-alpha-D-glucuronate biosynthesis in Bifidobacterium catulorum

Class: Nucleotide-sugar biosynthesis. Proteins placed by automatic annotation (unreviewed entries).

Sub-pathway: UDP-alpha-D-glucuronate from UDP-alpha-D-glucose
Step 1 of 1: UDP-glucose 6-dehydrogenase (EC 1.1.1.22). Genes: DF200_04685 (A0A2U2MT75)
  UDP-alpha-D-glucose + 2 NAD(+) + H2O = UDP-alpha-D-glucuronate + 2 NADH + 3 H(+) [RHEA:23596]
